# GCGR
Organism: Homo sapiens
Evidence: text mining, prediction, high-throughput screens or automatic expansion of pathway diagrams; not curated as such by hand
Identifier: P47871
Protein name: Glucagon receptor

Text-mined or predicted regulation:
- PAX3 (Paired box protein Pax-3) induces transcription of GCGR [ExTRI; PMID 11453669]
- SPI1 (Transcription factor PU.1) induces transcription of GCGR [ExTRI; PMID 11453669]
- USF1 (Upstream stimulatory factor 1) induces transcription of GCGR [ExTRI; PMID 11955627]
- USF2 (Upstream stimulatory factor 2) induces transcription of GCGR [ExTRI; PMID 11955627]
- ZNF236 (Zinc finger protein 236) induces transcription of GCGR [ExTRI; PMID 22198437]
- Transcription factors without a cited paper, each regulates transcription of GCGR: MBD3, ZBTB7A [ReMap, DoRothEA confidence D]